# Riboflavin metabolism - Aliiroseovarius crassostreae
KEGG pathway acro00740
Organism: Aliiroseovarius crassostreae (Prokaryotes > Bacteria > Alphaproteobacteria > Aliiroseovarius)
Genes are placed on KEGG's reference pathway by orthology. The organism may not use every step.
Class: Metabolism > Metabolism of cofactors and vitamins

Riboflavin biosynthesis, plants and bacteria, GTP => riboflavin/FMN/FAD (module M00125, partly present):
(1) GTP => 2,5-Diamino-6-(5-phospho-D-ribosylamino)pyrimidin-4(3H)-one. GTP + 4 H2O <=> Formate + 2,5-Diamino-6-(5-phospho-D-ribosylamino)pyrimidin-4(3H)-one + 2 Orthophosphate (R00425, EC 3.5.4.25). Catalysed by GTP cyclohydrolase II: ribA (K3J57_13300); 3,4-dihydroxy 2-butanone 4-phosphate synthase / GTP cyclohydrolase II: ribB (K3J57_08090).
(2) 2,5-Diamino-6-(5-phospho-D-ribosylamino)pyrimidin-4(3H)-one => 5-Amino-6-(5'-phosphoribosylamino)uracil. 2,5-Diamino-6-(5-phospho-D-ribosylamino)pyrimidin-4(3H)-one + H2O <=> 5-Amino-6-(5'-phosphoribosylamino)uracil + Ammonia (R03459, EC 3.5.4.26). Catalysed by diaminohydroxyphosphoribosylaminopyrimidine deaminase / 5-amino-6-(5-phosphoribosylamino)uracil reductase: ribD (K3J57_08125).
(3) 5-Amino-6-(5'-phosphoribosylamino)uracil => 5-Amino-6-(5'-phospho-D-ribitylamino)uracil. 5-Amino-6-(5'-phospho-D-ribitylamino)uracil + NADP+ <=> 5-Amino-6-(5'-phosphoribosylamino)uracil + NADPH + H+ (R03458, EC 1.1.1.193). Catalysed by diaminohydroxyphosphoribosylaminopyrimidine deaminase / 5-amino-6-(5-phosphoribosylamino)uracil reductase: ribD.
(4) 5-Amino-6-(5'-phospho-D-ribitylamino)uracil => 5-Amino-6-(1-D-ribitylamino)uracil. Reaction R07280. No gene is listed for this step.
(5) New starting compound: D-Ribulose 5-phosphate => L-3,4-Dihydroxybutan-2-one 4-phosphate. D-Ribulose 5-phosphate <=> L-3,4-Dihydroxybutan-2-one 4-phosphate + Formate (R07281, EC 4.1.99.12). Catalysed by 3,4-dihydroxy 2-butanone 4-phosphate synthase / GTP cyclohydrolase II: ribB.
(6) 5-Amino-6-(1-D-ribitylamino)uracil + L-3,4-Dihydroxybutan-2-one 4-phosphate => 6,7-Dimethyl-8-(D-ribityl)lumazine. 5-Amino-6-(1-D-ribitylamino)uracil + L-3,4-Dihydroxybutan-2-one 4-phosphate <=> 6,7-Dimethyl-8-(D-ribityl)lumazine + 2 H2O + Orthophosphate (R04457, EC 2.5.1.78). Catalysed by 6,7-dimethyl-8-ribityllumazine synthase: K3J57_08085, K3J57_12470.
(7) 6,7-Dimethyl-8-(D-ribityl)lumazine => Riboflavin. 2 6,7-Dimethyl-8-(D-ribityl)lumazine <=> Riboflavin + 5-Amino-6-(1-D-ribitylamino)uracil (R00066, EC 2.5.1.9). Catalysed by riboflavin synthase: K3J57_08105.
(8) Riboflavin => FMN. ATP + Riboflavin <=> ADP + FMN (R00549, EC 2.7.1.26). Catalysed by riboflavin kinase / FMN adenylyltransferase: K3J57_02625.
(9) FMN => FAD. ATP + FMN <=> Diphosphate + FAD (R00161, EC 2.7.7.2). Catalysed by riboflavin kinase / FMN adenylyltransferase: K3J57_02625.

Further reactions:
  FMN => Reduced FMN. Reduced FMN + NAD+ <=> FMN + NADH + H+ (R05705, EC 1.5.1.36). Catalysed by flavin-dependent trigonelline monooxygenase, reductase component: K3J57_09930.
  Reduced FMN => Dimethylbenzimidazole. Reduced FMN + Oxygen <=> Dimethylbenzimidazole + D-Erythrose 4-phosphate + H2O (R09083, EC 1.13.11.79). Catalysed by 5,6-dimethylbenzimidazole synthase: bluB (K3J57_02030), bluB (K3J57_03155).
  Dimethylallyl phosphate + Reduced FMN => Prenylated FMNH2. Dimethylallyl phosphate + Reduced FMN <=> Prenylated FMNH2 + Orthophosphate (R11225, EC 2.5.1.129). Catalysed by flavin prenyltransferase: K3J57_09975, K3J57_15335.
  FAD => FADH2. FADH2 + NAD+ <=> FAD + NADH + H+ (R09748, EC 1.5.1.36). Catalysed by flavin-dependent trigonelline monooxygenase, reductase component: K3J57_09930.
